One subsystem of EMBL GEMs Celeribacter baekdonensis DSM 27375, a genome-scale metabolic model of Celeribacter baekdonensis DSM 27375: 5 reactions and 10 genes.
The model file names no subsystems; reactions are grouped by the subsystem or pathway that their identifiers have in BiGG, VMH, KEGG or MetaCyc, so a group may be only a fragment of its pathway.

reaction | equation | compartment | EC | gene rule | PMID
Glycerol-3-phosphate dehydrogenase (FAD) | FAD + Glycerol 3-phosphate -> Dihydroxyacetone phosphate + FADH2 | cytosol | 1.1.99.5 | BLT54_RS14790 [WP_074646070_1] or glpD [WP_074646127_1] | -
Inositol 2-dehydrogenase | Myo-Inositol + NAD+ -> H+ + NADH + 2-Inosose | cytosol | 1.1.1.18 | iolG [WP_074646269_1] or BLT54_RS19030 [WP_074646865_1] | -
3-oxoacid CoA-transferase (Succinyl-CoA: acetoacetate) | Acetoacetate + Succinyl-CoA -> Acetoacetyl-CoA + Succinate | cytosol | 2.8.3.5 | BLT54_RS04140 [WP_009571105_1] or BLT54_RS04145 [WP_074641541_1] or (BLT54_RS04140 [WP_009571105_1] and BLT54_RS04145 [WP_074641541_1]) or (BLT54_RS04140 [WP_009571105_1] and BLT54_RS11050 [WP_074644902_1]) or (BLT54_RS03895 [WP_074641194_1] and BLT54_RS04145 [WP_074641541_1]) | -
Pyruvate synthase | CoA + Pyruvate + Ferredoxin (oxidized form 4:2) -> Acetyl-CoA + CO2 + H+ + Ferredoxin (reduced form 4:2) | cytosol | - | nifJ [WP_083351714_1] | -
Pyruvate,phosphate dikinase. | ATP + Phosphate + Pyruvate -> AMP + H+ + Phosphoenolpyruvate + Diphosphate | cytosol | 2.7.9.1 | BLT54_RS05165 [WP_074641915_1] | -

Subsystem: Central Metabolism